Protein homeostasis > protein quality control > smallHsp holdase chaperone activities > class-C-VI protein
Beta vulgaris subsp. vulgaris, MapMan bin assignment (MapMan store resource 534)

Identifier: 19.1.8.6
Parent bin: Protein homeostasis > protein quality control > smallHsp holdase chaperone activities

Genes assigned to this bin (1):
- bv4_092230_icfu
